# Rplp0
Organism: Mus musculus (translated from human by orthology)
Evidence: text mining, prediction, high-throughput screens or automatic expansion of pathway diagrams; not curated as such by hand
Identifier: P14869
Protein name: Large ribosomal subunit protein uL10

Text-mined or predicted regulation:
- Csnk2a2 (Casein kinase II subunit alpha') acts on Rplp0 [NetworKIN; PMID 17570479]
- E2f4 (Transcription factor E2F4) regulates transcription of Rplp0 [HTRIdb, PAZAR, DoRothEA confidence D; PMID 17531812]
- Transcription factors without a cited paper, each regulates transcription of Rplp0: Ctcf [ENCODE-proximal, PAZAR, DoRothEA confidence D]; Ets1, Fos [PAZAR, DoRothEA confidence D]; Gtf2b, Myc, Tbp [ENCODE-proximal]; Irf3, Smad5 [ReMap, DoRothEA confidence D]
- Phosphorylation at Ser304 by Csnk2a2 [KEA; PMID 17570479]